4 hydroxyphenylacetate catabolism in Brachybacterium muris UCD AY4
Subsystem of EMBL GEMs Brachybacterium muris UCD AY4, a genome-scale metabolic model of Brachybacterium muris UCD AY4. It holds 8 reactions and 5 genes.
The model file names no subsystems; reactions are grouped by the subsystem or pathway that their identifiers have in BiGG, VMH, KEGG or MetaCyc, so a group may be only a fragment of its pathway.

1. 4 hydroxyphenylacetate 3 monooxygenase FADH2, EC 1.14.14.9
   Flavin adenine dinucleotide reduced + O2 + 4-Hydroxyphenylacetate → Flavin adenine dinucleotide oxidized + H2O + 3-4-Dihydroxyphenylacetate  (cytosol)
   Genes: WP_017824197.1

2. 3 4 dihydroxyphenylacetate 2 3 dioxygenase, EC 1.13.11.15
   O2 + 3-4-Dihydroxyphenylacetate → H+ + 2-Hydroxy-5-carboxymethylmuconate-Semialdehyde  (cytosol)

3. 4 carboxy 2 hydroxymuconate 6 semialdehyde dehydrogenase, EC 1.2.1.60
   H2O + Nicotinamide adenine dinucleotide + 2-Hydroxy-5-carboxymethylmuconate-Semialdehyde → 2 H+ + Nicotinamide adenine dinucleotide - reduced + 5-Carboxymethyl-2-hydroxymuconate  (cytosol)
   Genes: WP_017824240.1

4. 5 carboxymethyl 2 hydroxymuconate delta isomerase, EC 5.3.3.10
   5-Carboxymethyl-2-hydroxymuconate → 5-Carboxy-2-oxohept-3-enedioate  (cytosol)

5. 5 carboxy 2 oxohept 3 enedioate decarboxylation
   H+ + 5-Carboxy-2-oxohept-3-enedioate → CO2 + 2-Hydroxyhepta-2-4-dienedioate  (cytosol)
   Genes: WP_017824146.1

6. 2hh24dd hydratase
   H2O + 2-Hydroxyhepta-2-4-dienedioate → 4-Hydroxy-2-ketopimelate  (cytosol)

7. 4h2kpi Lyase, EC 4.1.2.52
   4-Hydroxy-2-ketopimelate → Pyruvate + Succinic semialdehyde  (cytosol)
   Genes: WP_017824881.1

8. 4 hydroxyphenylacetate 3 monooxygenase nadh, EC 1.14.14.9
   H+ + Nicotinamide adenine dinucleotide - reduced + O2 + 4-Hydroxyphenylacetate → H2O + Nicotinamide adenine dinucleotide + 3-4-Dihydroxyphenylacetate  (cytosol)
   Genes: WP_017824197.1 or WP_031307284.1

Genes: WP_017824881.1, WP_017824197.1, WP_017824240.1, WP_031307284.1, WP_017824146.1